Pathway: Ubiquinone and other terpenoid-quinone biosynthesis - Parasphingorhabdus cellanae
KEGG pathway parj00130
Organism: Parasphingorhabdus cellanae (Prokaryotes > Bacteria > Alphaproteobacteria > Parasphingorhabdus)
Projected from a reference pathway through KEGG orthologs, so not all of it need apply to this organism.
Only part of this genome's gene assignments is listed here.
Class: Metabolism > Metabolism of cofactors and vitamins

Ubiquinone biosynthesis, prokaryotes, chorismate (+ polyprenyl-PP) => ubiquinol (module M00117, partly present):
Step 1: Chorismate <=> 4-Hydroxybenzoate. Reaction R01302.
Step 2: 4-Hydroxybenzoate + all-trans-Polyprenyl diphosphate => 4-Hydroxy-3-polyprenylbenzoate. all-trans-Polyprenyl diphosphate + 4-Hydroxybenzoate <=> 4-Hydroxy-3-polyprenylbenzoate + Diphosphate (R05000, EC 2.5.1.39). Catalysed by 4-hydroxybenzoate polyprenyltransferase: J4G78_05820.
Step 3: 4-Hydroxy-3-polyprenylbenzoate => 2-Polyprenylphenol. Reaction R04985.
Step 4: 2-Polyprenylphenol => 2-Polyprenyl-6-hydroxyphenol. Reaction R08768.
Step 5: 2-Polyprenyl-6-hydroxyphenol => 2-Polyprenyl-6-methoxyphenol. 2-Polyprenyl-6-hydroxyphenol + S-Adenosyl-L-methionine <=> 2-Polyprenyl-6-methoxyphenol + S-Adenosyl-L-homocysteine (R08769, EC 2.1.1.222). Catalysed by 2-polyprenyl-6-hydroxyphenyl methylase / 3-demethylubiquinone-9 3-methyltransferase: ubiG (J4G78_10135).
Step 6: 2-Polyprenyl-6-methoxyphenol => 2-Methoxy-6-all-trans-polyprenyl-1,4-benzoquinol. Reaction R12658.
Step 7: 2-Methoxy-6-all-trans-polyprenyl-1,4-benzoquinol => 5-Methoxy-2-methyl-3-(all-trans-polyprenyl)benzene-1,4-diol. S-Adenosyl-L-methionine + 2-Methoxy-6-all-trans-polyprenyl-1,4-benzoquinol <=> S-Adenosyl-L-homocysteine + 5-Methoxy-2-methyl-3-(all-trans-polyprenyl)benzene-1,4-diol (R09737, EC 2.1.1.201). Catalysed by demethylmenaquinone methyltransferase / 2-methoxy-6-polyprenyl-1,4-benzoquinol methylase: J4G78_13740.
Step 8: 5-Methoxy-2-methyl-3-(all-trans-polyprenyl)benzene-1,4-diol => 3-Demethylubiquinol. 5-Methoxy-2-methyl-3-(all-trans-polyprenyl)benzene-1,4-diol + Reduced acceptor + Oxygen <=> 3-Demethylubiquinol + Acceptor + H2O (R12067, EC 1.14.99.60). Catalysed by 3-demethoxyubiquinol 3-hydroxylase: J4G78_10175.
Step 9: 3-Demethylubiquinol => Ubiquinol. S-Adenosyl-L-methionine + 3-Demethylubiquinol <=> S-Adenosyl-L-homocysteine + Ubiquinol (R12657, EC 2.1.1.64). Catalysed by 2-polyprenyl-6-hydroxyphenyl methylase / 3-demethylubiquinone-9 3-methyltransferase: ubiG.

Further reactions:
* Demethylmenaquinol => Menaquinol. Demethylmenaquinol + S-Adenosyl-L-methionine <=> Menaquinol + S-Adenosyl-L-homocysteine (R09736, EC 2.1.1.163). Catalysed by demethylmenaquinone methyltransferase / 2-methoxy-6-polyprenyl-1,4-benzoquinol methylase: J4G78_13740.
* Phylloquinone => Phylloquinol. Phylloquinone + NADH + H+ <=> Phylloquinol + NAD+ (R03816, EC 1.6.5.2). Catalysed by NAD(P)H dehydrogenase (quinone): wrbA (J4G78_12205).
* Links 2-Polyprenyl-3-methyl-6-methoxy-1,4-benzoquinone and 2-Polyprenyl-3-methyl-5-hydroxy-6-methoxy-1,4-benzoquinone. 2-Polyprenyl-3-methyl-6-methoxy-1,4-benzoquinone + Reduced acceptor + Oxygen <=> 2-Polyprenyl-3-methyl-5-hydroxy-6-methoxy-1,4-benzoquinone + Acceptor + H2O (R08775, EC 1.14.13.-). Catalysed by 3-demethoxyubiquinol 3-hydroxylase: J4G78_10175.
* Menaquinone => Menaquinol. Menaquinone + H+ + NADH <=> Menaquinol + NAD+ (R02964, EC 1.6.5.2). Catalysed by NAD(P)H dehydrogenase (quinone): wrbA.
* 3-(4-Hydroxyphenyl)pyruvate => Homogentisate. 3-(4-Hydroxyphenyl)pyruvate + Oxygen <=> Homogentisate + CO2 (R02521, EC 1.13.11.27). Catalysed by 4-hydroxyphenylpyruvate dioxygenase: hppD (J4G78_09740).
* 2-Polyprenyl-6-methoxy-1,4-benzoquinone + S-Adenosyl-L-methionine <=> 2-Polyprenyl-3-methyl-6-methoxy-1,4-benzoquinone + S-Adenosyl-L-homocysteine (R08774). Catalysed by demethylmenaquinone methyltransferase / 2-methoxy-6-polyprenyl-1,4-benzoquinol methylase: J4G78_13740.
